IMP biosynthesis via de novo pathway in Trabulsiella guamensis ATCC 49490

Class: Purine metabolism. Proteins placed by automatic annotation (unreviewed entries).

Sub-pathway: IMP from 5-formamido-1-(5-phospho-D-ribosyl)imidazole-4-carboxamide
Step 1 of 1: IMP cyclohydrolase (EC 3.5.4.10); phosphoribosylaminoimidazolecarboxamide formyltransferase (EC 2.1.2.3). Genes: purH (GTGU_03777, A0A084ZT20)
  IMP + H2O = 5-formamido-1-(5-phospho-D-ribosyl)imidazole-4-carboxamide [RHEA:18445]
  (6R)-10-formyltetrahydrofolate + 5-amino-1-(5-phospho-beta-D-ribosyl)imidazole-4-carboxamide = 5-formamido-1-(5-phospho-D-ribosyl)imidazole-4-carboxamide + (6S)-5,6,7,8-tetrahydrofolate [RHEA:22192]

Sub-pathway: N(1)-(5-phospho-D-ribosyl)glycinamide from 5-phospho-alpha-D-ribose 1-diphosphate
Step 1 of 2: amidophosphoribosyltransferase (EC 2.4.2.14). Genes: purF (GTGU_02222, A0A085A9X0)
  5-phospho-beta-D-ribosylamine + L-glutamate + diphosphate = 5-phospho-alpha-D-ribose 1-diphosphate + L-glutamine + H2O [RHEA:14905]
Step 2 of 2: phosphoribosylamine--glycine ligase (EC 6.3.4.13). Genes: purD (GTGU_03776, A0A084ZT19)
  5-phospho-beta-D-ribosylamine + glycine + ATP = N(1)-(5-phospho-beta-D-ribosyl)glycinamide + ADP + phosphate + H(+) [RHEA:17453]

Sub-pathway: N(2)-formyl-N(1)-(5-phospho-D-ribosyl)glycinamide from N(1)-(5-phospho-D-ribosyl)glycinamide (10-formyl THF route)
Step 1 of 1: phosphoribosylglycinamide formyltransferase 1 (EC 2.1.2.2). Genes: purN (GTGU_02360, A0A085A8R7)
  N(1)-(5-phospho-beta-D-ribosyl)glycinamide + (6R)-10-formyltetrahydrofolate = N(2)-formyl-N(1)-(5-phospho-beta-D-ribosyl)glycinamide + (6S)-5,6,7,8-tetrahydrofolate + H(+) [RHEA:15053]

Sub-pathway: N(2)-formyl-N(1)-(5-phospho-D-ribosyl)glycinamide from N(1)-(5-phospho-D-ribosyl)glycinamide (formate route)
Step 1 of 1: phosphoribosylglycinamide formyltransferase 2 (EC 6.3.1.21). Genes: purT (GTGU_00208, A0A085ARH8)
  N(1)-(5-phospho-beta-D-ribosyl)glycinamide + formate + ATP = N(2)-formyl-N(1)-(5-phospho-beta-D-ribosyl)glycinamide + ADP + phosphate + H(+) [RHEA:24829]

Sub-pathway: 5-amino-1-(5-phospho-D-ribosyl)imidazole from N(2)-formyl-N(1)-(5-phospho-D-ribosyl)glycinamide
Step 1 of 2: phosphoribosylformylglycinamidine synthase (EC 6.3.5.3). Genes: purL (GTGU_02414, A0A085A8X1)
  N(2)-formyl-N(1)-(5-phospho-beta-D-ribosyl)glycinamide + L-glutamine + ATP + H2O = 2-formamido-N(1)-(5-O-phospho-beta-D-ribosyl)acetamidine + L-glutamate + ADP + phosphate + H(+) [RHEA:17129]
Step 2 of 2: phosphoribosylformylglycinamidine cyclo-ligase (EC 6.3.3.1). Genes: purM (GTGU_02359, A0A085A8R6)
  2-formamido-N(1)-(5-O-phospho-beta-D-ribosyl)acetamidine + ATP = 5-amino-1-(5-phospho-beta-D-ribosyl)imidazole + ADP + phosphate + H(+) [RHEA:23032]

Sub-pathway: 5-amino-1-(5-phospho-D-ribosyl)imidazole-4-carboxylate from 5-amino-1-(5-phospho-D-ribosyl)imidazole (N5-CAIR route)
Step 1 of 2: 5-(carboxyamino)imidazole ribonucleotide synthase (EC 6.3.4.18). Genes: purK (GTGU_01260, A0A085AES7)
  5-amino-1-(5-phospho-beta-D-ribosyl)imidazole + hydrogencarbonate + ATP = 5-carboxyamino-1-(5-phospho-D-ribosyl)imidazole + ADP + phosphate + 2 H(+) [RHEA:19317]
Step 2 of 2: 5-(carboxyamino)imidazole ribonucleotide mutase (EC 5.4.99.18). Genes: purE (GTGU_01259, A0A085AES6)
  5-carboxyamino-1-(5-phospho-D-ribosyl)imidazole + H(+) = 5-amino-1-(5-phospho-D-ribosyl)imidazole-4-carboxylate [RHEA:13193]

Sub-pathway: 5-amino-1-(5-phospho-D-ribosyl)imidazole-4-carboxamide from 5-amino-1-(5-phospho-D-ribosyl)imidazole-4-carboxylate
Step 1 of 2: phosphoribosylaminoimidazolesuccinocarboxamide synthase (EC 6.3.2.6). Genes: purC (GTGU_02343, A0A085A8Q0)
  5-amino-1-(5-phospho-D-ribosyl)imidazole-4-carboxylate + L-aspartate + ATP = (2S)-2-[5-amino-1-(5-phospho-beta-D-ribosyl)imidazole-4-carboxamido]succinate + ADP + phosphate + 2 H(+) [RHEA:22628]
Step 2 of 2: adenylosuccinate lyase (EC 4.3.2.2). Genes: purB (GTGU_00864, A0A085AGZ1)
  (2S)-2-[5-amino-1-(5-phospho-beta-D-ribosyl)imidazole-4-carboxamido]succinate = 5-amino-1-(5-phospho-beta-D-ribosyl)imidazole-4-carboxamide + fumarate [RHEA:23920]
  N(6)-(1,2-dicarboxyethyl)-AMP = fumarate + AMP [RHEA:16853]

Sub-pathway: formate from 10-formyl-5,6,7,8-tetrahydrofolate
Step 1 of 1: formyltetrahydrofolate deformylase (EC 3.5.1.10). Genes: purU (GTGU_00384, A0A085ANE1)
  (6R)-10-formyltetrahydrofolate + H2O = (6S)-5,6,7,8-tetrahydrofolate + formate + H(+) [RHEA:19833]
